Pathway: Biosynthesis of unsaturated fatty acids - Streptomyces qaidamensis
KEGG pathway stsi01040
Organism: Streptomyces qaidamensis (Prokaryotes > Bacteria > Actinomycetota > Streptomyces)
Genes are placed on KEGG's reference pathway by orthology. The organism may not use every step.
Class: Metabolism > Lipid metabolism

Reactions
  Palmitoyl-CoA => Hexadecanoic acid. Palmitoyl-CoA + H2O <=> CoA + Hexadecanoic acid (R01274, EC 3.1.2.20). Catalysed by acyl-CoA thioesterase II: A4E84_05720, A4E84_14620.
  Octadecanoyl-[acyl-carrier protein] => Oleoyl-[acyl-carrier protein]. Octadecanoyl-[acyl-carrier protein] + 2 Reduced ferredoxin + Oxygen + 2 H+ <=> Oleoyl-[acyl-carrier protein] + 2 Oxidized ferredoxin + 2 H2O (R03370, EC 1.14.19.2). Catalysed by acyl-[acyl-carrier protein] desaturase: A4E84_34520.
  Stearoyl-CoA => Oleoyl-CoA. Stearoyl-CoA + 2 Ferrocytochrome b5 + Oxygen + 2 H+ <=> Oleoyl-CoA + 2 Ferricytochrome b5 + 2 H2O (R02222, EC 1.14.19.1). Catalysed by stearoyl-CoA desaturase (Delta-9 desaturase): A4E84_16455.
  Links Stearoyl-CoA and Oleoyl-CoA. Stearoyl-CoA + NADPH + H+ + Oxygen <=> Oleoyl-CoA + NADP+ + 2 H2O (R12048, EC 1.14.19.-). Catalysed by NADPH-dependent stearoyl-CoA 9-desaturase: A4E84_00815; stearoyl-CoA 9-desaturase NADPH oxidoreductase: A4E84_00810.
  Palmitoyl-CoA => Palmitoleoyl-CoA. Palmitoyl-CoA + 2 Ferrocytochrome b5 + Oxygen + 2 H+ <=> Palmitoleoyl-CoA + 2 Ferricytochrome b5 + 2 H2O (R12173, EC 1.14.19.1). Catalysed by stearoyl-CoA desaturase (Delta-9 desaturase): A4E84_16455.
